Organism: Punica granatum
Source: MapMan bin assignment (PLAZA 5.0)

Genes assigned to this bin (1):
- PGR042G3169

MapMan bin: Cell cycle organisation > DNA replication > telomere replication > telomerase ribonucleoprotein complex > reverse transcriptase protein component TERT
Identifier: 13.2.5.1.1
Parent bin: Cell cycle organisation > DNA replication > telomere replication > telomerase ribonucleoprotein complex
